FAD biosynthesis in Gallibacterium salpingitidis

Class: Cofactor biosynthesis. Proteins placed by automatic annotation (unreviewed entries).

Sub-pathway: FAD from FMN
Step 1 of 1: FAD synthase (EC 2.7.7.2); riboflavin kinase (EC 2.7.1.26). Genes: QS62_06890 (A0A1A7QAP8)
  FMN + ATP + H(+) = FAD + diphosphate [RHEA:17237]
  riboflavin + ATP = FMN + ADP + H(+) [RHEA:14357]
